Organism: Mixta intestinalis. Proteins placed by automatic annotation (unreviewed entries).

Sub-pathway: prephenate from chorismate
Step 1 of 1: chorismate mutase (EC 5.4.99.5); prephenate dehydrogenase (EC 1.3.1.12). Genes: tyrA (C7M51_02489, A0A6P1Q1S1)
  chorismate = prephenate [RHEA:13897]
  prephenate + NAD(+) = 3-(4-hydroxyphenyl)pyruvate + CO2 + NADH [RHEA:13869]
Step 1 of 1: chorismate mutase (EC 5.4.99.5); prephenate dehydratase (EC 4.2.1.51). Genes: pheA (C7M51_02487, A0A6P1Q1K5)
  chorismate = prephenate [RHEA:13897]
  prephenate + H(+) = 3-phenylpyruvate + CO2 + H2O [RHEA:21648]

Pathway: prephenate biosynthesis (metabolic intermediate biosynthesis) in Mixta intestinalis.
